L-leucine biosynthesis in Moraxella lacunata

Class: Amino-acid biosynthesis. Proteins placed by automatic annotation (unreviewed entries).

Sub-pathway: L-leucine from 3-methyl-2-oxobutanoate
Step 1 of 4: 2-isopropylmalate synthase (EC 2.3.3.13). Genes: leuA (NCTC7911_00868, A0A378QG34)
  3-methyl-2-oxobutanoate + acetyl-CoA + H2O = (2S)-2-isopropylmalate + CoA + H(+) [RHEA:21524]
Step 2 of 4: 3-isopropylmalate dehydratase (EC 4.2.1.33). Genes: leuC (NCTC7911_00599, A0A378QE82), leuD1 (NCTC7911_00604, A0A378QEW1)
  (2R,3S)-3-isopropylmalate = (2S)-2-isopropylmalate [RHEA:32287]
Step 3 of 4: 3-isopropylmalate dehydrogenase (EC 1.1.1.85). Genes: leuB (NCTC7911_00606, A0A378QIS5)
  (2R,3S)-3-isopropylmalate + NAD(+) = 4-methyl-2-oxopentanoate + CO2 + NADH [RHEA:32271]
Step 4 of 4: branched-chain-amino-acid transaminase (EC 2.6.1.42). Genes: ilvE (NCTC7911_00999, A0A1V4GM86)
  L-valine + 2-oxoglutarate = 3-methyl-2-oxobutanoate + L-glutamate [RHEA:24813]
  L-leucine + 2-oxoglutarate = 4-methyl-2-oxopentanoate + L-glutamate [RHEA:18321]
  L-isoleucine + 2-oxoglutarate = (S)-3-methyl-2-oxopentanoate + L-glutamate [RHEA:24801]
